xyloglucan biosynthesis

Organism: Eutrema salsugineum
Source: EsalsugineumCyc enzyme list, placed on PMN pathways by enzyme name (computationally predicted pathway/genome database)

Reaction steps:
1. UDP-α-D-glucose + a 1,4-β-D-glucan => a 1,4-β-D-glucan + UDP (EC 2.4.1.168; RXN-12419)
   no enzyme is linked to this step in the database
2. a 1,4-β-D-glucan + UDP-α-D-xylose => a GXGG xylogulcan + UDP (EC 2.4.2.39; RXN-9461)
   enzyme: xyloglucan 6-xylosyltransferase, encoded by THHALV10020204M.G, THHALV10009761M.G, THHALV10018522M.G, THHALV10000073M.G, THHALV10028476M.G, THHALV10024573M.G, THHALV10000162M.G, THHALV10028641M.G, THHALV10013509M.G, THHALV10007657M.G, THHALV10003763M.G, THHALV10005949M.G, THHALV10027092M.G
3. a GXGG xylogulcan + 2 UDP-α-D-xylose => an XXXG xylogulcan + 2 UDP + 2 H+ (EC 2.4.2.39; RXN-12415)
   enzyme: xyloglucan 6-xylosyltransferase, encoded by THHALV10020204M.G, THHALV10009761M.G, THHALV10018522M.G, THHALV10000073M.G, THHALV10028476M.G, THHALV10024573M.G, THHALV10000162M.G, THHALV10028641M.G, THHALV10013509M.G, THHALV10007657M.G, THHALV10003763M.G, THHALV10005949M.G, THHALV10027092M.G
4. UDP-α-D-galactose + an XXXG xylogulcan => an XXLG xylogulcan + UDP (RXN-9462)
   enzyme: xyloglucan galactosyltransferase, encoded by THHALV10027680M.G, THHALV10028137M.G, THHALV10024922M.G, THHALV10025220M.G, THHALV10005582M.G, THHALV10001932M.G, THHALV10017898M.G, THHALV10016337M.G, THHALV10023358M.G, THHALV10018517M.G, THHALV10016613M.G, THHALV10017561M.G
5. UDP-α-D-galactose + an XXLG xylogulcan => an XLLG xylogulcan + UDP (RXN-12418)
   no enzyme is linked to this step in the database
6. GDP-β-L-fucose + an XLLG xylogulcan => an XLFG xylogulcan + GDP + H+ (EC 2.4.1; RXN-9463)
   no enzyme is linked to this step in the database

Genes (25): THHALV10020204M.G, THHALV10009761M.G, THHALV10018522M.G, THHALV10000073M.G, THHALV10028476M.G, THHALV10024573M.G, THHALV10000162M.G, THHALV10028641M.G, THHALV10013509M.G, THHALV10007657M.G, THHALV10003763M.G, THHALV10005949M.G, THHALV10027092M.G, THHALV10027680M.G, THHALV10028137M.G, THHALV10024922M.G, THHALV10025220M.G, THHALV10005582M.G, THHALV10001932M.G, THHALV10017898M.G, THHALV10016337M.G, THHALV10023358M.G, THHALV10018517M.G, THHALV10016613M.G, THHALV10017561M.G

Identifier: PWY-5936
Pathway class: Polysaccharide Biosynthesis
Evidence in the reference record: experimental
References: PMID 17011813, 12837954, 12032363

Summary (from the reference record of this pathway):
General Background Xyloglucan is the major component of the hemicellulose in cell walls of dicotyledon type I and non-graminaceous monocotyledons plants. It also exists in some seeds of trees growing in the tropical zone. Xyloglucan interacts with cellulose microfibrils via hydrogen bonds to form a structural network that is assumed to play a key role in cell wall integrity. Cross-linking between the xyloglucan chains is a major factor in the stability of the resulting three-dimensional matrix. Xyloglucan has a backbone of β-1,4-linked glucose residues, most of which are substituted in C-6 by α-D-xylosyl residues [PMID 8252539]. Some of the xylosyl residues are further substituted by (1,2)-β-D-galactosyl residues, and some of the galactosyl residues are capped by (1,2)-α-L-fucose [PMID 12837954, 17011813]. A common terminology uses G for basic non-substituted glucosyl units within a xylosylglycan, X for glucose residues substituted by α-D-xylose, L for glucose residues substituted by α-D-xylose and β-D-galactose, and F for glucose residues substituted by α-D-xylose, β-D-galactose and α-L-fucose. Fucosyl residues are typically absent from seed xyloglucans but present on the xyloglucans in the vegatative portions of the same plant. Most xylosylglucans consist of repeating heptasaccharide XXXG units. The average molecular weight of xyloglucan is more than 50 000. About This Pathway The biosynthesis of xyloglucan is still not well understood. It is well established that xyloglucan is assembled within Golgi stacks and transported in Golgi-derived vesicles to the cell wall. The glucan synthase that is involved in xyloglucan synthesis is likely encoded by AT3G28180 gene, characterized from Nasturtium and Arabidopsis [PMID 17488821]. Three xyloglucan 6-xylosyltransferase enzymes that catalyze the transfer of xylose from UDP-α-D-xylose onto β(1,4)-linked glucan chains have been reported from Arabidopsis thaliana [PMID 12032363, 16982611, 18557833]. Two of the enzymes (AT3G62720 and AT4G02500) were shown to preferentially add one xylose to unsubstituted glucans at the second position from the non-reducing end. When using cellohexaose (GGGGGG), the preferred substrate, the enzymes produced mostly GGXGGG, with GGXXGG also formed after long incubations with a high substrate ratio [PMID 16982611]. While the activity of the third enzyme, AT1G74380, has not been well characterized, it has been shown that a mutant lacking it shows a reduced xyloglucan content [PMID 18557833]. A xyloglucan galactosyltransferase (AT2G20370) that attaches an α-L-D-galactose residue specifically to the third xylose residue within the XXXG core structure has been reported from Arabidopsis [PMID 12837954]. Other galactosyltransferases may be necessary for galactosylation of other opsitions [PMID 15020758]. Finally, the Arabidopsis xyloglucan α-1,2-fucosyltransferase (AT2G03220) that attaches an α-L-fucose residue to the third xylose residue within the XXXG core structure has been identified and characterized [PMID 11854459].
